# External stimuli response > pathogen > defense mechanisms > systemic acquired resistance (SAR)

Organism: Trochodendron aralioides
Source: MapMan bin assignment (PLAZA 5.0)

External stimuli response > pathogen > defense mechanisms > systemic acquired resistance (SAR) > regulatory protein (NPR1) (1):
TAR624G0175

External stimuli response > pathogen > defense mechanisms > systemic acquired resistance (SAR) > NPR1-interactive transcription factor (TGA) (5):
TAR636G2627 TAR629G1005 TAR623G0597 TAR369G0074 TAR633G2455

External stimuli response > pathogen > defense mechanisms > systemic acquired resistance (SAR) > regulatory protein (SNI1) (1):
- TAR626G0253

External stimuli response > pathogen > defense mechanisms > systemic acquired resistance (SAR) > regulatory protein (CBP60/SARD) (13):
- TAR362G0155
- TAR365G0437
- TAR371G0454
- TAR371G1294
- TAR383G0423
- TAR625G0927
- TAR625G1214
- TAR625G1272
- TAR626G1775
- TAR629G0947
- TAR636G0914
- TAR636G2382
- TAR636G2927

External stimuli response > pathogen > defense mechanisms > systemic acquired resistance (SAR) > pipecolic acid metabolism (8):
TAR374G0466 TAR381G1623 TAR383G0235 TAR383G0560 TAR383G1032 TAR624G1320 TAR625G0669 TAR626G0156

Identifier: 26.9.3.1
Parent bin: External stimuli response > pathogen > defense mechanisms
Child terms with annotated genes: External stimuli response > pathogen > defense mechanisms > systemic acquired resistance (SAR) > regulatory protein (NPR1) (1); External stimuli response > pathogen > defense mechanisms > systemic acquired resistance (SAR) > NPR1-interactive transcription factor (TGA) (5); External stimuli response > pathogen > defense mechanisms > systemic acquired resistance (SAR) > regulatory protein (SNI1) (1); External stimuli response > pathogen > defense mechanisms > systemic acquired resistance (SAR) > regulatory protein (CBP60/SARD) (13); External stimuli response > pathogen > defense mechanisms > systemic acquired resistance (SAR) > pipecolic acid metabolism (8)
